O-Antigen nucleotide sugar biosynthesis - Rickettsia akari
KEGG pathway rak00541
Organism: Rickettsia akari (Prokaryotes > Bacteria > Alphaproteobacteria > Rickettsia)
Derived from the reference map by orthology, which does not show that the pathway is active here.
Class: Metabolism > Glycan biosynthesis and metabolism

## CMP-KDO biosynthesis, ribulose-5P => CMP-KDO (module M00063, partly present)
1) D-Ribulose 5-phosphate <=> D-Arabinose 5-phosphate. D-Arabinose 5-phosphate <=> D-Ribulose 5-phosphate (R01530, EC 5.3.1.13). Catalysed by arabinose-5-phosphate isomerase: A1C_03555.
2) D-Arabinose 5-phosphate => 3-Deoxy-D-manno-octulosonate 8-phosphate. 3-Deoxy-D-manno-octulosonate 8-phosphate + Orthophosphate <=> Phosphoenolpyruvate + D-Arabinose 5-phosphate + H2O (R03254, EC 2.5.1.55). Catalysed by 2-dehydro-3-deoxyphosphooctonate aldolase (KDO 8-P synthase): A1C_00485.
3) 3-Deoxy-D-manno-octulosonate 8-phosphate => 3-Deoxy-D-manno-octulosonate. Reaction R03350. No gene is listed for this step.
4) 3-Deoxy-D-manno-octulosonate => CMP-3-deoxy-D-manno-octulosonate. CTP + 3-Deoxy-D-manno-octulosonate <=> Diphosphate + CMP-3-deoxy-D-manno-octulosonate (R03351, EC 2.7.7.38). Catalysed by 3-deoxy-manno-octulosonate cytidylyltransferase (CMP-KDO synthetase): A1C_02855.

## Further reactions
- UDP-glucose => UDP-glucuronate. UDP-glucose + H2O + 2 NAD+ <=> UDP-glucuronate + 2 NADH + 2 H+ (R00286, EC 1.1.1.22). Catalysed by UDPglucose 6-dehydrogenase: A1C_06055.
- dTDP-4-dehydro-beta-L-rhamnose => dTDP-L-rhamnose. dTDP-L-rhamnose + NADP+ <=> dTDP-4-dehydro-beta-L-rhamnose + NADPH + H+ (R02777, EC 1.1.1.133). Catalysed by dTDP-4-dehydrorhamnose reductase: A1C_02480.
- UDP-2-acetamido-2,6-dideoxy-beta-L-talose <=> UDP-N-acetyl-beta-L-fucosamine (R10676, EC 5.1.3.28). Catalysed by UDP-N-acetyl-L-fucosamine synthase: A1C_02490.
- D-Mannose 1-phosphate <=> GDP-mannose. GTP + D-Mannose 1-phosphate <=> Diphosphate + GDP-mannose (R00885, EC 2.7.7.13). Catalysed by mannose-1-phosphate guanylyltransferase: A1C_05295.
- N-Acetyl-alpha-D-glucosamine 1-phosphate => UDP-N-acetyl-alpha-D-glucosamine. UTP + N-Acetyl-alpha-D-glucosamine 1-phosphate <=> Diphosphate + UDP-N-acetyl-alpha-D-glucosamine (R00416, EC 2.7.7.23). Catalysed by UDP-N-acetylglucosamine pyrophosphorylase: A1C_04180.
